Pathway: Chlorocyclohexane and chlorobenzene degradation - Marinobacter salarius
KEGG pathway msr00361
Organism: Marinobacter salarius (Prokaryotes > Bacteria > other Gammaproteobacteria > Marinobacter)
Genes are placed on KEGG's reference pathway by orthology. The organism may not use every step.
Class: Metabolism > Xenobiotics biodegradation and metabolism

## Reactions
  Benzene => Phenol. Benzene + Oxygen + NADH + H+ <=> Phenol + NAD+ + H2O (R10042, EC 1.14.13.244). Catalysed by phenol/toluene 2-monooxygenase (NADH) P1/A1: AU15_09285, AU15_20710; phenol/toluene 2-monooxygenase (NADH) P2/A2: AU15_09290, AU15_20705; phenol/toluene 2-monooxygenase (NADH) P4/A4: AU15_20695; phenol/toluene 2-monooxygenase (NADH) P5/A5: AU15_09305, AU15_20690; phenol/toluene 2-monooxygenase (NADH) P0/A0: AU15_09280, AU15_20715.
  Phenol => Catechol. Phenol + Oxygen + NADH + H+ <=> Catechol + NAD+ + H2O (R10043, EC 1.14.13.244). Catalysed by phenol/toluene 2-monooxygenase (NADH) P1/A1: AU15_09285, AU15_20710; phenol/toluene 2-monooxygenase (NADH) P2/A2: AU15_09290, AU15_20705; phenol/toluene 2-monooxygenase (NADH) P4/A4: AU15_20695; phenol/toluene 2-monooxygenase (NADH) P5/A5: AU15_09305, AU15_20690; phenol/toluene 2-monooxygenase (NADH) P0/A0: AU15_09280, AU15_20715.
  Chloroacetic acid => Glycolate. Chloroacetic acid + H2O <=> Glycolate + Hydrochloric acid (R05287, EC 3.8.1.3). Catalysed by haloacetate dehalogenase: AU15_05540.
  2,4-Dichlorophenoxyacetate => 2,4-Dichlorophenol. 2,4-Dichlorophenoxyacetate + 2-Oxoglutarate + Oxygen <=> 2,4-Dichlorophenol + Glyoxylate + Succinate + CO2 (R05419, EC 1.14.11.-). Catalysed by 2,4-dichlorophenoxyacetate dioxygenase: AU15_03995.
  4-Chlorophenoxyacetate => 4-Chlorophenol. 4-Chlorophenoxyacetate + 2-Oxoglutarate + Oxygen <=> 4-Chlorophenol + Glyoxylate + Succinate + CO2 (R05493, EC 1.14.11.-). Catalysed by 2,4-dichlorophenoxyacetate dioxygenase: AU15_03995.
  4-Chlorocatechol => 5-Chloro-2-hydroxymuconic semialdehyde. 4-Chlorocatechol + Oxygen <=> 5-Chloro-2-hydroxymuconic semialdehyde (R05406, EC 1.13.11.2). Catalysed by catechol 2,3-dioxygenase: AU15_22465.
